One subsystem of EMBL GEMs Thermoactinomyces vulgaris NRRL F 5595, a genome-scale metabolic model of Thermoactinomyces vulgaris NRRL F 5595: 11 reactions and 12 genes.
The model file names no subsystems; reactions are grouped by the subsystem or pathway that their identifiers have in BiGG, VMH, KEGG or MetaCyc, so a group may be only a fragment of its pathway.

1. Alanyl aminopeptidase (cys-gly), EC 3.4.13.18
   Cys-Gly + H2O -> L-Cysteine + Glycine  (cytosol)
   Genes: WP_054095389.1 or WP_054095988.1 or WP_054096023.1

2. Cysteine synthase  Thiosulfate, EC 2.5.1.47, 2.5.1.49, 4.2.99.8
   O-Acetyl-L-serine + Reduced thioredoxin + Thiosulfate <-> Acetate + L-Cysteine + H+ + Sulfite + Oxidized thioredoxin  (cytosol)
   Genes: WP_022738761.1

3. Cysteine Desulfhydrase, EC 4.4.1.8
   L-Cysteine + H2O -> Hydrogen sulfide + Ammonium + Pyruvate  (cytosol)
   Genes: WP_054096411.1 or WP_054096531.1

4. Cysteine synthase, EC 2.5.1.65
   O-Acetyl-L-serine + Hydrogen sulfide -> Acetate + L-Cysteine + H+  (cytosol)
   Genes: WP_022738312.1 or WP_054096033.1

5. Cysteine desulfurase
   L-Cysteine -> L-Alanine + Sulfur  (cytosol)
   Genes: WP_054096023.1

6. Cysteine synthase, EC 2.5.1.47, 2.5.1.65
   O-Acetyl-L-serine + Hydrogen sulfide -> Acetate + L-Cysteine  (cytosol)
   Genes: WP_022738761.1

7. Sulfite reductase  NADPH2, EC 1.8.1.2
   5 H+ + 3 NADPH + Sulfite -> 3 H2O + Hydrogen sulfide + 3 NADP+  (cytosol)

8. 3',5'-bisphosphate nucleotidase, EC 3.1.3.7
   H2O + Adenosine 3',5'-bisphosphate -> AMP + Phosphate  (cytosol)

9. Sulfate adenyltransferase, EC 2.7.7.4
   ATP + GTP + H2O + Sulfate -> Adenosine 5'-phosphosulfate + GDP + Phosphate + Diphosphate  (cytosol)
   Genes: WP_022738861.1

10. Serine O-acetyltransferase, EC 2.3.1.30
   Acetyl-CoA + L-Serine <-> O-Acetyl-L-serine + CoA  (cytosol)
   Genes: WP_022737605.1 or WP_083464836.1

11. O-acetyl-L-serine sulfhydrylase, EC 2.5.1.47
   O-Acetyl-L-serine + Thiosulfate -> Acetate + S-Sulfo-L-cysteine  (cytosol)
   Genes: WP_022736695.1 or WP_022738761.1

Genes: WP_022738761.1, WP_054095389.1, WP_054095988.1, WP_054096023.1, WP_054096411.1, WP_054096531.1, WP_022738312.1, WP_054096033.1, WP_022738861.1, WP_022737605.1, WP_083464836.1, WP_022736695.1

Subsystem: Cysteine Metabolism